Selenocysteinyl-tRNA(Sec) biosynthesis in Aphanothece hegewaldii CCALA 016

Class: Aminoacyl-tRNA biosynthesis. Proteins placed by automatic annotation (unreviewed entries).

Sub-pathway: L-seryl-tRNA(Sec) from L-serine and tRNA(Sec)
Step 1 of 1: serine--tRNA ligase (EC 6.1.1.11). Genes: serS (C7H19_13975, A0A2T1LWN4)
  tRNA(Ser) + L-serine + ATP = L-seryl-tRNA(Ser) + AMP + diphosphate + H(+) [RHEA:12292]
  tRNA(Sec) + L-serine + ATP = L-seryl-tRNA(Sec) + AMP + diphosphate + H(+) [RHEA:42580]
